Aeromonas_bestiarum_S27_bc27_testmultiplegenomes (TheMEMOLab/SalmonMicrobialGenomeAtlas_SMGA): One carbon pool by folate
Organism: Aeromonas bestiarum
9 reactions and 9 genes.
The model file names no subsystems; reactions are grouped by the subsystem or pathway that their identifiers have in BiGG, VMH, KEGG or MetaCyc, so a group may be only a fragment of its pathway.

reaction | equation | compartment | EC | gene rule | PMID
R_rxn00686: 5 6 7 8 tetrahydrofolate NADP plus oxidoreductase | NADP+ + 5,6,7,8-Tetrahydrofolate ⇌ H+ + NADPH + 7,8-Dihydrofolate | cytosol | 1.5.1.3 | Aeromonas_bestiarum_S27_bc27__testmultiplegenomes.RAST.CDS.3369 or Aeromonas_bestiarum_S27_bc27__testmultiplegenomes.RAST.CDS.2157 | -
R_rxn01602: dihydrofolate NADP plus oxidoreductase | NADP+ + 7,8-Dihydrofolate ⇌ H+ + NADPH + Folate | cytosol | 1.5.1.3 | Aeromonas_bestiarum_S27_bc27__testmultiplegenomes.RAST.CDS.3369 or Aeromonas_bestiarum_S27_bc27__testmultiplegenomes.RAST.CDS.2157 | -
R_rxn00690: Formate tetrahydrofolate ligase ADP forming | ATP + Formate + 5,6,7,8-Tetrahydrofolate → ADP + Phosphate + 10-Formyltetrahydrofolate | cytosol | 6.3.4.3 | Aeromonas_bestiarum_S27_bc27__testmultiplegenomes.RAST.CDS.4710 or Aeromonas_bestiarum_S27_bc27__testmultiplegenomes.RAST.CDS.4711 | -
R_rxn01211: 5 10 Methenyltetrahydrofolate 5 hydrolase decyclizing | H2O + 5,10-Methenyltetrahydrofolate ⇌ H+ + 10-Formyltetrahydrofolate | cytosol | 3.5.4.9 | Aeromonas_bestiarum_S27_bc27__testmultiplegenomes.RAST.CDS.477 | -
R_rxn00910: 5 methyltetrahydrofolate NADP plus oxidoreductase | NADP+ + 5-Methyltetrahydrofolate ⇌ H+ + NADPH + 5,10-Methylenetetrahydrofolate | cytosol | 1.5.1.20 | Aeromonas_bestiarum_S27_bc27__testmultiplegenomes.RAST.CDS.3479 | -
R_rxn00907: 5 10 methylenetetrahydrofolate NADP plus oxidoreductase | NADP+ + 5,10-Methylenetetrahydrofolate ⇌ NADPH + 5,10-Methenyltetrahydrofolate | cytosol | 1.5.1.5 | Aeromonas_bestiarum_S27_bc27__testmultiplegenomes.RAST.CDS.477 | -
R_rxn01652: S Aminomethyldihydrolipoylprotein 6S tetrahydrofolate aminomethyltransferase ammonia forming | H2O + 5,10-Methenyltetrahydrofolate ⇌ H+ + 5-Formyltetrahydrofolate | cytosol | 2.1.2.10 | Aeromonas_bestiarum_S27_bc27__testmultiplegenomes.RAST.CDS.2114 | -
R_rxn01653: 5 Formyltetrahydrofolate cyclo ligase ADP forming | ATP + 5-Formyltetrahydrofolate → ADP + Phosphate + 5,10-Methenyltetrahydrofolate | cytosol | 6.3.3.2 | Aeromonas_bestiarum_S27_bc27__testmultiplegenomes.RAST.CDS.1310 | -
R_rxn03005: R04326 | 2 H+ + 5,6,7,8-Tetrahydrofolate + N2-Formyl-N1-(5-phospho-D-ribosyl)glycinamide ⇌ H2O + 5,10-Methenyltetrahydrofolate + N1-(5-Phospho-D-ribosyl)glycinamide | cytosol | 2.1.2.2 | Aeromonas_bestiarum_S27_bc27__testmultiplegenomes.RAST.CDS.1421 | -